Pathway: Glycosaminoglycan biosynthesis - chondroitin sulfate / dermatan sulfate - Trichechus manatus latirostris (Florida manatee)
KEGG pathway tmu00532
Organism: Trichechus manatus latirostris (Florida manatee) (Eukaryotes > Animals > Mammals > other Eutheria)
The steps and any description are KEGG's general ones. This genome's genes are matched to them by orthology.
Class: Metabolism > Glycan biosynthesis and metabolism

Glycosaminoglycans (GAGs) are linear polysaccharide chains consisting of repeating disaccharide units and form proteglycans by covalently attaching to their core proteins. Chondroitin sulfate (CS) is a glycosaminoglycan with the disaccharide unit of beta-D-galactosamine (GalNAc) and beta-D-glucuronic acid (GlcA), and often modified with ester-linked sulfate at certain positions. Dermatan sulfate (DS) is a modified form of CS, in which a portion of D-glucuronate residues is epimerized to L-iduronates (IdoA). CS and DS are linked to serine residues in core proteins via a linkage tetrasaccharide formed by the transfer of xylose and three more residues. The assembly process of CS is initiated by transferring GalNAc residue to the linkage tetrasaccharide. The polymerization is catalyzed by bifunctional enzymes (chondroitin synthases) possessing both beta 1,3 glucuronosyltransferase and beta 1,4 N-acetylgalactosaminyltransferase activities. Chondroitin polymerization also requires the action of the chondroitin polymerizing factor. There are various O-sulfation patterns in CS and DS, where 4-O sulfation and 6-O sulfation of GalNAc and 2-O-sulfation of the uronic acids (GlcA / IdoA) are mainly found.

## Glycosaminoglycan biosynthesis, linkage tetrasaccharide (module M00057, complete in this genome)
1. [Protein]-L-serine => (Xyl)1 (Ser)1. UDP-D-xylose + [Protein]-L-serine <=> UDP + G00154 (R05925, EC 2.4.2.26). Catalysed by protein xylosyltransferase: XYLT1 (101341467), XYLT2 (101352715).
2. (Xyl)1 (Ser)1 => (Gal)1 (Xyl)1 (Ser)1. UDP-D-galactose + G00154 <=> UDP + G00155 (R05926, EC 2.4.1.133). Catalysed by xylosylprotein 4-beta-galactosyltransferase: B4GALT7 (101361238).
3. (Gal)1 (Xyl)1 (Ser)1 => (Gal)2 (Xyl)1 (Ser)1. UDP-D-galactose + G00155 <=> UDP + G00156 (R05927, EC 2.4.1.134). Catalysed by galactosylxylosylprotein 3-beta-galactosyltransferase: B3GALT6 (101342110).
4. (Gal)2 (Xyl)1 (Ser)1 => (Gal)2 (GlcA)1 (Xyl)1 (Ser)1. UDP-D-glucuronate + G00156 <=> UDP + G00157 (R05928, EC 2.4.1.135). Catalysed by galactosylgalactosylxylosylprotein 3-beta-glucuronosyltransferase 3: B3GAT3 (101344059).

## Glycosaminoglycan biosynthesis, chondroitin sulfate backbone (module M00058, complete in this genome)
1. (Gal)2 (GlcA)1 (Xyl)1 (Ser)1 => (Gal)2 (GalNAc)1 (GlcA)1 (Xyl)1 (Ser)1. UDP-N-acetyl-D-galactosamine + G00157 <=> UDP + G00158 (R05929, EC 2.4.1.174). Catalysed by chondroitin sulfate N-acetylgalactosaminyltransferase 1/2: CSGALNACT1 (101345134), CSGALNACT2 (101352592).
2. (Gal)2 (GalNAc)1 (GlcA)1 (Xyl)1 (Ser)1 => (Gal)2 (GalNAc)1 (GlcA)2 (Xyl)1 (Ser)1. UDP-D-glucuronate + G00158 <=> UDP + G00159 (R05931, EC 2.4.1.226). Catalysed by chondroitin polymerizing factor: CHPF (101353739); chondroitin polymerizing factor 2: CHPF2 (101359698); chondroitin sulfate synthase: CHSY1 (101341311), CHSY3 (101356783).
3. (Gal)2 (GalNAc)1 (GlcA)2 (Xyl)1 (Ser)1 => (Gal)2 (GalNAc)2 (GlcA)2 (Xyl)1 (Ser)1. UDP-N-acetyl-D-galactosamine + G00159 <=> UDP + G00160 (R05932, EC 2.4.1.175). Catalysed by chondroitin polymerizing factor: CHPF; chondroitin sulfate synthase: CHSY1, CHSY3.

## Other genes on the map
* CHST11 (101343326): carbohydrate sulfotransferase 11 isoform X1 [K01017; EC 2.8.2.5]
* CHST3 (101359650): carbohydrate sulfotransferase 3 [K01020; EC 2.8.2.17]
* UST (101355398): uronyl 2-sulfotransferase isoform X1 [K03193; EC 2.8.2.-]
* CHST12 (101341354): carbohydrate sulfotransferase 12 [K04742; EC 2.8.2.5]
* CHST7 (101357632): carbohydrate sulfotransferase 7 [K04743; EC 2.8.2.17]
* CHST13 (101353446): carbohydrate sulfotransferase 13 [K07779; EC 2.8.2.5]
* CHST14 (101348444): carbohydrate sulfotransferase 14 [K08105; EC 2.8.2.35]
* CHST15 (101354169): carbohydrate sulfotransferase 15 [K08106; EC 2.8.2.33]

## Modules complete in this genome
* Glycosaminoglycan biosynthesis, linkage tetrasaccharide (M00057)
* Glycosaminoglycan biosynthesis, chondroitin sulfate backbone (M00058)
